UMP biosynthesis via de novo pathway in Sphingorhabdus pulchriflava

Class: Pyrimidine metabolism. Proteins placed by automatic annotation (unreviewed entries).

Sub-pathway: (S)-dihydroorotate from bicarbonate
Step 1 of 3: carbamoyl-phosphate synthase (glutamine-hydrolyzing) (EC 6.3.5.5); glutaminase (EC 3.5.1.2). Genes: carA (DXH95_05200, A0A371BGS7)
  hydrogencarbonate + L-glutamine + 2 ATP + H2O = carbamoyl phosphate + L-glutamate + 2 ADP + phosphate + 2 H(+) [RHEA:18633]
  L-glutamine + H2O = L-glutamate + NH4(+) [RHEA:15889]
Step 1 of 3: carbamoyl-phosphate synthase (glutamine-hydrolyzing) (EC 6.3.5.5); carbamoyl-phosphate synthase (ammonia) (EC 6.3.4.16). Genes: carB (DXH95_05210, A0A371BHF9)
  hydrogencarbonate + L-glutamine + 2 ATP + H2O = carbamoyl phosphate + L-glutamate + 2 ADP + phosphate + 2 H(+) [RHEA:18633]
  hydrogencarbonate + NH4(+) + 2 ATP = carbamoyl phosphate + 2 ADP + phosphate + 2 H(+) [RHEA:18029]
Step 2 of 3: aspartate carbamoyltransferase (EC 2.1.3.2). Genes: pyrB (DXH95_04690, A0A371BGL9)
  carbamoyl phosphate + L-aspartate = N-carbamoyl-L-aspartate + phosphate + H(+) [RHEA:20013]
Step 3 of 3: dihydroorotase (EC 3.5.2.3). Genes: pyrC (DXH95_14645, A0A371B1U4)
  (S)-dihydroorotate + H2O = N-carbamoyl-L-aspartate + H(+) [RHEA:24296]

Sub-pathway: orotate from (S)-dihydroorotate (quinone route)
Step 1 of 1: dihydroorotate dehydrogenase (quinone) (EC 1.3.5.2). Genes: pyrD (DXH95_01450, A0A371BEW1)
  (S)-dihydroorotate + a quinone = orotate + a quinol [RHEA:30187]

Sub-pathway: UMP from orotate
Step 1 of 2: orotate phosphoribosyltransferase (EC 2.4.2.10). Genes: pyrE (DXH95_14850, A0A371B1V5)
  orotidine 5'-phosphate + diphosphate = orotate + 5-phospho-alpha-D-ribose 1-diphosphate [RHEA:10380]
Step 2 of 2: orotidine-5'-phosphate decarboxylase (EC 4.1.1.23). Genes: pyrF (DXH95_06695, A0A371BHJ4)
  orotidine 5'-phosphate + H(+) = UMP + CO2 [RHEA:11596]
